One subsystem of 1940621.7 (emmamglass/ProbioticsAndWomensHealth), a genome-scale metabolic model of Pseudomonas alloputida: 20 reactions and 40 genes.
The model file names no subsystems; reactions are grouped by the subsystem or pathway that their identifiers have in BiGG, VMH, KEGG or MetaCyc, so a group may be only a fragment of its pathway.
Gene identifiers with a prefix, such as rhz:RHPLAN_60260, appear to be sequence matches in KEGG and can belong to other species.

- Pretyrosine + H+ -> L-Phenylalanine + H2O + CO2 in the cytosol. L-Arogenate hydro-lyase (decarboxylating) (EC 4.2.1.51, 4.2.1.91), encoded by rhz:RHPLAN_60260 or msm:MSMEG_3442 or bbay:A4V04_08065 or plul:FOB45_11445 or ddn:DND132_2219 or aoz:HUE56_11680 or bfm:BP422_23775 or paed:G5B38_01345 or ppf:Pput_3945 or sri:SELR_07540.
- D-Erythrose4-phosphate + H2O + Phosphoenolpyruvate -> DAHP + Phosphate in the cytosol. Dahpsyn-Rxn.N (EC 2.5.1.54, 4.1.2.15), encoded by ppu:PP_1866 or ppu:PP_3080 or ppb:PPUBIRD1_3362.
- DAHP -> Phosphate + 5-Dehydroquinate in the cytosol. 3-Dehydroquinate-Synthase-Rxn.D (EC 4.2.3.4), encoded by ppx:T1E_0209 or roo:G5S37_04910.
- 5-Dehydroquinate <-> H2O + 3-Dehydroshikimate in the cytosol. 3-DEHYDROQUINATE-DEHYDRATASE-RXN (EC 4.2.1.10), encoded by ppu:PP_2407 or puv:PUV_21100 or ppu:PP_0560 or ppu:PP_3003.
- Shikimate + NADP <-> 3-Dehydroshikimate + NADPH + H+ in the cytosol. Shikimate 5-Dehydrogenase (EC 1.1.1.25, 1.1.1.282), encoded by ppu:PP_3002 or ptp:RCA23_c30470 or ppu:PP_3768 or ppu:PP_2608 or puv:PUV_21100 or ppu:PP_2406 or ppu:PP_0074 or cap:CLDAP_13020.
- ATP + Shikimate <-> 3-phosphoshikimate + ADP + H+ in the cytosol. ATP:shikimate 3-phosphotransferase (EC 2.7.1.71), encoded by ppu:PP_5079 or roo:G5S37_04910.
- Phosphoenolpyruvate + 3-phosphoshikimate -> Phosphate + 5-O--1-Carboxyvinyl-3-phosphoshikimate in the cytosol. 3-Phosphoshikimate 1-Carboxyvinyltransferase (EC 2.5.1.19), encoded by zal:AZF00_06545.
- 5-O--1-Carboxyvinyl-3-phosphoshikimate -> Phosphate + Chorismate in the cytosol. Chorismate Synthase (EC 4.2.3.5), encoded by ppu:PP_1830.
- L-Glutamine + Chorismate -> Pyruvate + L-Glutamate + H+ + Anthranilate in the cytosol. ANS (EC 4.1.3.27), encoded by ppu:PP_0417 or ppu:PP_0420.
- Anthranilate + PRPP -> N-5-phosphoribosyl-anthranilate + PPi + H+ in the cytosol. ANPRT (EC 2.4.2.18), encoded by daa:AKL17_1428 or ppu:PP_0421.
- N-5-phosphoribosyl-anthranilate <-> 1-(2-carboxyphenylamino)-1-deoxyribulose 5-phosphate in the cytosol. Pra Isomerase (EC 5.3.1.24), encoded by ppu:PP_1995.
- 1-(2-carboxyphenylamino)-1-deoxyribulose 5-phosphate + H+ -> Indoleglycerol phosphate + H2O + CO2 in the cytosol. 1-(2-Carboxyphenylamino)-1-deoxy-D-ribulose-5-phosphate (EC 4.1.1.48), encoded by ppu:PP_0422.
- Indoleglycerol phosphate <-> indol + Glyceraldehyde3-phosphate in the cytosol. (1S,2R)-1-C-(Indol-3-Yl)Glycerol 3-Phosphate D-Glyceraldehyde-3-Phosphate-Lyase (EC 4.1.2.8, 4.2.1.20), encoded by ppu:PP_0083 or ppu:PP_0082.
- L-Serine + indol -> H2O + L-Tryptophan in the cytosol. L-Serine hydro-lyase (adding indoleglycerol-phosphate) (EC 4.2.1.122, 4.2.1.20), encoded by ppu:PP_0083 or ppu:PP_0082.
- NH3 + Chorismate -> H2O + Pyruvate + H+ + Anthranilate in the cytosol. Chorismate Pyruvate-Lyase (Amino-Accepting; Anthranilate-Forming) (EC 4.1.3.27), encoded by ppu:PP_0417 or ppu:PP_0420.
- Chorismate -> Prephenate in the cytosol. Chorismate Mutase (EC 5.4.99.5), encoded by ppf:Pput_3945.
- Prephenate + H+ -> Phenylpyruvate + H2O + CO2 in the cytosol. Prephenate Dehydratase (EC 4.2.1.51, 4.2.1.91), encoded by rhz:RHPLAN_60260 or msm:MSMEG_3442 or bbay:A4V04_08065 or plul:FOB45_11445 or ddn:DND132_2219 or aoz:HUE56_11680 or bfm:BP422_23775 or paed:G5B38_01345 or ppf:Pput_3945 or sri:SELR_07540.
- Oxaloacetate + Pretyrosine <-> L-Aspartate + Prephenate in the cytosol. L-arogenate:2-oxoglutarate aminotransferase (EC 2.6.1.57, 2.6.1.78), encoded by ppu:PP_3590 or ppu:PP_1972.
- Pyrroloquinoline-quinone + Shikimate -> PQQH2 + 3-Dehydroshikimate in the cytosol. Shikimate:Pyrroloquinoline-Quinone 3-Oxidoreductase (EC 1.1.5.8, 1.1.99.25), encoded by ppu:PP_3569.
- Quinate + Pyrroloquinoline-quinone -> 5-Dehydroquinate + PQQH2 in the cytosol. Quinate:Pyrroloquinoline-Quinone 3-Oxidoreductase (EC 1.1.5.8, 1.1.99.25), encoded by ppu:PP_3569.

Genes: rhz:RHPLAN_60260, msm:MSMEG_3442, bbay:A4V04_08065, plul:FOB45_11445, ddn:DND132_2219, aoz:HUE56_11680, bfm:BP422_23775, paed:G5B38_01345, ppf:Pput_3945, sri:SELR_07540, ppu:PP_1866, ppu:PP_3080, ppb:PPUBIRD1_3362, ppu:PP_3002, ptp:RCA23_c30470, ppu:PP_3768, ppu:PP_2608, puv:PUV_21100, ppu:PP_2406, ppu:PP_0074, cap:CLDAP_13020, ppu:PP_5079, roo:G5S37_04910, ppu:PP_3569, daa:AKL17_1428, ppu:PP_0421, ppu:PP_0422, ppu:PP_1995, ppx:T1E_0209, ppu:PP_2407, ppu:PP_0560, ppu:PP_3003, ppu:PP_1830, ppu:PP_0083, ppu:PP_0082, zal:AZF00_06545, ppu:PP_0417, ppu:PP_0420, ppu:PP_3590, ppu:PP_1972

Subsystem: Phenylalanine, tyrosine and tryptophan biosynthesis